Organism: Chytriomyces confervae. Proteins placed by automatic annotation (unreviewed entries).

Member: glycine hydroxymethyltransferase (EC 2.1.2.1). Genes: CcCBS67573_g09738 (A0A507DN98), CcCBS67573_g08468 (A0A507EK57), CcCBS67573_g05621 (A0A507F9V7), CcCBS67573_g01379 (A0A507FM66)
  (6R)-5,10-methylene-5,6,7,8-tetrahydrofolate + glycine + H2O = (6S)-5,6,7,8-tetrahydrofolate + L-serine [RHEA:15481]
Other members. Genes: CcCBS67573_g09908 (A0A507DM30), CcCBS67573_g09910 (A0A507DN00), CcCBS67573_g09495 (A0A507DTX0)

Pathway: tetrahydrofolate interconversion (one-carbon metabolism) in Chytriomyces confervae.
